Organism: Chondrus crispus

Inferred computationally, by protein orthology, from the curated rice pathway; names of forms and residue numbers follow that pathway's proteins.

Steps (the source gives no order):

1. Conversion of L-Glu to L-Asp
Inputs: L-Glu + OA
Outputs: L-Asp + 2OG
Takes place in: plastid stroma
Enzyme or catalyst: aspartate aminotransferase, L-aspartate:2-oxoglutarate transaminase activity (EC 2.6.1.1)
Where:
  L-Glu = L-glutamate(1-)
  OA = oxaloacetate(2-)
  L-Asp = L-aspartate(1-)
  2OG = 2-oxoglutarate(2-)
  aspartate aminotransferase = any of CHC_T00005085001, CHC_T00007026001
Follows, from another pathway: Asparaginase

2. Formation of L-Asn catalyzed by asparagine synthase
Inputs: L-Gln + L-Asp + ATP + H2O
Outputs: PPi + L-Glu + L-Asn + AMP
Takes place in: cytosol
Enzyme or catalyst: CHC_T00004458001, asparagine synthase (glutamine-hydrolyzing) activity (EC 6.3.5.4)
Where:
  L-Gln = L-glutamine zwitterion
  L-Asn = L-asparagine zwitterion
Follows, from another pathway: Aspartate aminotransferase

3. Formation of L-Asn catalyzed by aspartate-ammonia ligase
Inputs: L-Asp + NH3 + ATP
Outputs: PPi + L-Asn + AMP
Takes place in: cytosol
Enzyme or catalyst: CHC_T00004458001, aspartate-ammonia ligase activity (EC 6.3.1.1)

Members (3): CHC_T00004458001, CHC_T00005085001, CHC_T00007026001

Name of the pathway: Asparagine biosynthesis
Plant Reactome R-CCR-1119553; GO: obsolete L-asparagine biosynthetic process from oxaloacetate (GO:0019266)

Parent pathway: Amino acid biosynthesis